One subsystem of Chlorella Ohadii GEM (fayazsoleymani/c_ohadii_GEM), a genome-scale metabolic model of Chlorella ohadii: 18 reactions and 15 genes.
The model file names no subsystems; reactions are grouped by the subsystem or pathway that their identifiers have in BiGG, VMH, KEGG or MetaCyc, so a group may be only a fragment of its pathway.

1. serine deaminase;L-serine ammonia-lyase;L-serine deaminase;L-serine dehydratase, EC 4.3.1.17
   L-serine [cytoplasm] -> pmet_4.3.1.17-RXN [0]
   Genes: KAI7841046.1 or KAI7838609.1 or KAI7840796.1

2. D-Glycerate:NAD+ 2-oxidoreductase
   NAD+ [cytoplasm] + (R)-glycerate [cytoplasm] + 5.02051e-06 prot_KAI7839602.1 [0] -> NADH [cytoplasm] + H+ [cytoplasm] + hydroxypyruvate [cytoplasm]
   Genes: KAI7845833.1

3. L-Homoserine:NAD+ oxidoreductase
   L-homoserine [cytoplasm] + NAD+ [cytoplasm] -> pmet_R01773 [0]
   Genes: KAI7842466.1 or KAI7836463.1 or KAI7842465.1

4. L-Homoserine:NAD+ oxidoreductase
   1.83252e-05 prot_KAI7836463.1 [0] + pmet_R01773 [0] -> L-aspartate 4-semialdehyde [cytoplasm] + NADH [cytoplasm] + H+ [cytoplasm]

5. L-Homoserine:NAD+ oxidoreductase
   1.91101e-05 prot_KAI7842465.1 [0] + pmet_R01773 [0] -> L-aspartate 4-semialdehyde [cytoplasm] + NADH [cytoplasm] + H+ [cytoplasm]

6. L-Homoserine:NAD+ oxidoreductase
   1.69648e-05 prot_KAI7842466.1 [0] + pmet_R01773 [0] -> L-aspartate 4-semialdehyde [cytoplasm] + NADH [cytoplasm] + H+ [cytoplasm]

7. dihydrolipoylprotein:NAD+ oxidoreductase
   Dihydrolipoylprotein + NAD+ -> Lipoylprotein + H+ + NADH  (mitochondrion)
   Genes: KAI7839906.1 or KAI7835395.1

8. tryptophan synthase_mitochondrion, EC 4.2.1.20
   L-serine [mitochondrion] + (1S,2R)-1-C-(indol-3-yl)glycerol 3-phosphate [mitochondrion] -> pmet_TRYPSYN-RXN [0]
   Genes: KAI7835543.1 and KAI7836043.1 and KAI7841206.1

9. p-Cumic alcohol:NADP+ oxidoreductase_endoplasmicReticulum
   H2O [endoplasmicReticulum] + NADP+ [endoplasmicReticulum] + Betaine aldehyde [endoplasmicReticulum] -> pmet_R02566 [0]
   Genes: KAI7838277.1 or KAI7837126.1 or KAI7843680.1 Closed in the default model.

10. p-Cumic alcohol:NADP+ oxidoreductase
   2.00238e-05 prot_KAI7837126.1 [0] + pmet_R02566 [0] -> 2 H+ [endoplasmicReticulum] + NADPH [endoplasmicReticulum] + BET [endoplasmicReticulum]

11. p-Cumic alcohol:NADP+ oxidoreductase
   9.67437e-06 prot_KAI7843680.1 [0] + pmet_R02566 [0] -> 2 H+ [endoplasmicReticulum] + NADPH [endoplasmicReticulum] + BET [endoplasmicReticulum]

12. p-Cumic alcohol:NADP+ oxidoreductase
   2.64069e-05 prot_KAI7838277.1 [0] + pmet_R02566 [0] -> 2 H+ [endoplasmicReticulum] + NADPH [endoplasmicReticulum] + BET [endoplasmicReticulum]

13. L-Homoserine:NAD+ oxidoreductase
   1.28093e-05 prot_KAI7836463.1 [0] + pmet_R01773 [boundary] ->

14. L-Homoserine:NAD+ oxidoreductase
   1.50603e-05 prot_KAI7842465.1 [0] + pmet_R01773 [boundary] ->

15. L-Homoserine:NAD+ oxidoreductase
   1.37736e-05 prot_KAI7842466.1 [0] + pmet_R01773 [boundary] ->

16. p-Cumic alcohol:NADP+ oxidoreductase
   2.18943e-05 prot_KAI7837126.1 [0] + pmet_R02566 [boundary] ->

17. p-Cumic alcohol:NADP+ oxidoreductase
   1.1227e-05 prot_KAI7843680.1 [0] + pmet_R02566 [boundary] ->

18. p-Cumic alcohol:NADP+ oxidoreductase
   1.62886e-05 prot_KAI7838277.1 [0] + pmet_R02566 [boundary] ->

Genes: KAI7841046.1, KAI7838609.1, KAI7840796.1, KAI7845833.1, KAI7842466.1, KAI7836463.1, KAI7842465.1, KAI7839906.1, KAI7835395.1, KAI7835543.1, KAI7836043.1, KAI7841206.1, KAI7838277.1, KAI7837126.1, KAI7843680.1

Subsystem: Glycine, serine and threonine metabolism